inosine-5'-phosphate biosynthesis II

Organism: Coccomyxa subellipsoidea C-169
Source: CsubellipsoideaCyc 1.0 (computationally predicted pathway/genome database)

Reaction steps:
1. 5-amino-1-(5-phospho-β-D-ribosyl)imidazole + CO2 => 5-amino-1-(5-phospho-D-ribosyl)imidazole-4-carboxylate + 2 H+ (EC 4.1.1.21; AIRCARBOXY-RXN)
   enzyme: phosphoribosylaminoimidazole carboxylase, encoded by 56990; evidence: computational
2. ATP + 5-amino-1-(5-phospho-D-ribosyl)imidazole-4-carboxylate + L-aspartate => H+ + ADP + phosphate + 5'-phosphoribosyl-4-(N-succinocarboxamide)-5-aminoimidazole (EC 6.3.2.6; SAICARSYN-RXN)
   enzyme: phosphoribosylaminoimidazole-succinocarboxamide synthase, encoded by 37771; evidence: computational
3. 5'-phosphoribosyl-4-(N-succinocarboxamide)-5-aminoimidazole => fumarate + 5-amino-1-(5-phospho-D-ribosyl)imidazole-4-carboxamide (EC 4.3.2.2; AICARSYN-RXN)
   enzyme: 5'-phosphoribosyl-4-(N-succinocarboxamide)-5-aminoimidazole lyase, encoded by 43912; evidence: computational
4. an N10-formyltetrahydrofolate + 5-amino-1-(5-phospho-D-ribosyl)imidazole-4-carboxamide => a tetrahydrofolate + 5-formamido-1-(5-phospho-D-ribosyl)-imidazole-4-carboxamide (EC 2.1.2.3; AICARTRANSFORM-RXN)
   enzyme: AICAR transformylase, encoded by 36335; evidence: computational
5. 5-formamido-1-(5-phospho-D-ribosyl)-imidazole-4-carboxamide => IMP + H2O (EC 3.5.4.10; IMPCYCLOHYDROLASE-RXN)
   enzyme: IMP cyclohydrolase, encoded by 36335; evidence: computational

Genes (4): 56990, 37771, 43912, 36335

Identifier: PWY-6124
Synonyms: IMP biosynthesis II
Pathway class: Inosine-5'-phosphate Biosynthesis
Part of: superpathway of purine nucleotides de novo biosynthesis I
Linked pathways: 5-amino-1-(5-phospho-β-D-ribosyl)imidazole -> 5-Aminoimidazole Ribonucleotide Biosynthesis
Evidence: computational

Summary:
Supporting evidence for this pathway in Coccomyxa subellipsoidea C-169: This pathway is on the list of Common Viridiplantae Pathways, which includes pathways that are thought to be present in all or most Viridiplantae species including algae. 

Summary from MetaCyc:

De novo biosynthesis of purines starts with the synthesis of IMP, which can be converted to all other purines.

In the bacterium Escherichia coli IMP is synthesized from 5-amino-1-(5-phospho-β-D-ribosyl)imidazole in 6 steps (see inosine-5'-phosphate biosynthesis I). In eukaryotes the pathway consists of only 5 steps. The difference is in the first two steps, which are replaced in eukaryotes with a single reaction.

The first 3 steps of this pathway are catalyzed in the yeast Saccharomyces cerevisiae by individual enzymes, while the last two steps are catalyzed by a single multifunctional enzyme|. Saccharomyces cerevisiae possesses two isozymes of the multifunctional enzyme, encoded by the YLR028C and YMR120C genes. While these isozymes are indistinguishable with respect to activity, cellular location and subunit structure, they do differ in expression levels, and Ade17 is the major isozyme, accounting for approximately 90% activity[PMID 10877846, 9143321].
